A KEGG organism pathway
Organism: Streptococcus thermophilus MN-ZLW-002 (Prokaryotes > Bacteria > Bacilli > Streptococcus)
Genes are placed on KEGG's reference pathway by orthology. The organism may not use every step.

[Reaction sequence 1 (genes listed for only part of it)]
1. L-Aspartate => 4-Phospho-L-aspartate. ATP + L-Aspartate <=> ADP + 4-Phospho-L-aspartate (R00480, EC 2.7.2.4). Catalysed by aspartate kinase: Y1U_C0363.
2. 4-Phospho-L-aspartate => L-Aspartate 4-semialdehyde. L-Aspartate 4-semialdehyde + Orthophosphate + NADP+ <=> 4-Phospho-L-aspartate + NADPH + H+ (R02291, EC 1.2.1.11). Catalysed by aspartate-semialdehyde dehydrogenase: Y1U_C1213.
3. L-Aspartate 4-semialdehyde <=> L-Homoserine. L-Homoserine + NAD+ <=> L-Aspartate 4-semialdehyde + NADH + H+ (R01773, EC 1.1.1.3). Catalysed by homoserine dehydrogenase: Y1U_C0451. Alternatively: L-Homoserine + NADP+ <=> L-Aspartate 4-semialdehyde + NADPH + H+ (R01775, EC 1.1.1.3). Catalysed by homoserine dehydrogenase: Y1U_C0451.
4. L-Homoserine <=> O-Succinyl-L-homoserine. Succinyl-CoA + L-Homoserine <=> CoA + O-Succinyl-L-homoserine (R01777, EC 2.3.1.46). Catalysed by homoserine O-succinyltransferase/O-acetyltransferase: Y1U_C1125.
5. O-Succinyl-L-homoserine => L-Cystathionine. O-Succinyl-L-homoserine + L-Cysteine <=> L-Cystathionine + Succinate (R03260, EC 2.5.1.48). Catalysed by cystathionine gamma-synthase: Y1U_C0337.
6. From the product of step 3: L-Homoserine => O-Phospho-L-homoserine. ATP + L-Homoserine <=> ADP + O-Phospho-L-homoserine (R01771, EC 2.7.1.39). Catalysed by homoserine kinase: Y1U_C0452.
7. O-Phospho-L-homoserine => L-Cystathionine. Reaction R13363. No gene is listed for this step.
8. L-Cystathionine => L-Homocysteine. L-Cystathionine + H2O <=> L-Homocysteine + Ammonia + Pyruvate (R01286, EC 4.4.1.13). Catalysed by cysteine-S-conjugate beta-lyase: Y1U_C1015; cysteine-S-conjugate beta-lyase: Y1U_C0338.
9. L-Homocysteine => L-Methionine. 5-Methyltetrahydropteroyltri-L-glutamate + L-Homocysteine <=> Tetrahydropteroyltri-L-glutamate + L-Methionine (R04405, EC 2.1.1.14). Catalysed by 5-methyltetrahydropteroyltriglutamate--homocysteine methyltransferase: Y1U_C0753.

[Reaction sequence 2]
1. L-Serine <=> O-Acetyl-L-serine. L-Serine + Acetyl-CoA <=> O-Acetyl-L-serine + CoA (R00586, EC 2.3.1.30). Catalysed by serine O-acetyltransferase: Y1U_C0076, Y1U_C1014.
2. O-Acetyl-L-serine + Hydrogen sulfide => L-Cysteine. O-Acetyl-L-serine + Hydrogen sulfide <=> L-Cysteine + Acetate (R00897, EC 2.5.1.47). Catalysed by cysteine synthase: Y1U_C0352, Y1U_C1016.

[Reaction sequence 3 (genes listed for only part of it)]
1. L-Methionine => S-Adenosyl-L-methionine. Orthophosphate + Diphosphate + S-Adenosyl-L-methionine <=> ATP + L-Methionine + H2O (R00177, EC 2.5.1.6). Catalysed by S-adenosylmethionine synthetase: Y1U_C1074.
2. S-Adenosyl-L-methionine => S-Adenosyl-L-homocysteine. S-Adenosyl-L-methionine + DNA cytosine <=> S-Adenosyl-L-homocysteine + 5-Methylcytosine in DNA (R04858, EC 2.1.1.37). Catalysed by DNA (cytosine-5)-methyltransferase 1: Y1U_C1795, Y1U_C0657.
3. S-Adenosyl-L-homocysteine => L-Homocysteine. S-Adenosyl-L-homocysteine + H2O <=> Adenosine + L-Homocysteine (R00192, EC 3.13.2.1). Catalysed by adenosylhomocysteinase: Y1U_C0279.
4. L-Serine + L-Homocysteine => L-Cystathionine. Reaction R01290. No gene is listed for this step.

[Reaction sequence 4 (genes listed for only part of it)]
1. L-Methionine => S-Adenosyl-L-methionine. Reaction R00177 (Y1U_C1074), as in step 1 of reaction sequence 3.
2. S-Adenosyl-L-methionine => S-Adenosyl-L-homocysteine. Reaction R10404. No gene is listed for this step.
3. S-Adenosyl-L-homocysteine => S-Ribosyl-L-homocysteine. S-Adenosyl-L-homocysteine + H2O <=> S-Ribosyl-L-homocysteine + Adenine (R00194, EC 3.2.2.9). Catalysed by adenosylhomocysteine nucleosidase: Y1U_C0541.
4. S-Ribosyl-L-homocysteine => L-Homocysteine. S-Ribosyl-L-homocysteine <=> (S)-4,5-Dihydroxypentane-2,3-dione + L-Homocysteine (R01291, EC 4.4.1.21). Catalysed by S-ribosylhomocysteine lyase: Y1U_C0378.
5. L-Homocysteine => L-Cystathionine. Reaction R10305. No gene is listed for this step.
6. L-Cystathionine <=> L-Cysteine. Reaction R01001. No gene is listed for this step.

[Further reactions]
  5'-Methylthioadenosine => 5-Methylthio-D-ribose. 5'-Methylthioadenosine + H2O <=> Adenine + 5-Methylthio-D-ribose (R01401, EC 3.2.2.9). Catalysed by adenosylhomocysteine nucleosidase: Y1U_C0541.
  4-Methylthio-2-oxobutanoic acid <=> L-Methionine. L-Glutamine + 4-Methylthio-2-oxobutanoic acid <=> 2-Oxoglutaramate + L-Methionine (R12507, EC 2.6.1.117). Catalysed by L-glutamine---4-(methylsulfanyl)-2-oxobutanoate aminotransferase: Y1U_C0445.
  Methanethiol => L-Methionine. O-Acetyl-L-homoserine + Methanethiol <=> L-Methionine + Acetate (R00651, EC 2.5.1.49). Catalysed by O-acetylhomoserine (thiol)-lyase: Y1U_C0907.
  L-Homocysteine => L-Methionine. S-Methyl-L-methionine + L-Homocysteine <=> 2 L-Methionine (R11063, EC 2.1.1.10). Catalysed by homocysteine S-methyltransferase: Y1U_C0561.
  L-Homoserine => O-Acetyl-L-homoserine. Acetyl-CoA + L-Homoserine <=> CoA + O-Acetyl-L-homoserine (R01776, EC 2.3.1.31). Catalysed by homoserine O-succinyltransferase/O-acetyltransferase: Y1U_C1125.
  O-Acetyl-L-homoserine => L-Homocysteine. O-Acetyl-L-homoserine + Hydrogen sulfide <=> L-Homocysteine + Acetate (R01287, EC 2.5.1.49). Catalysed by O-acetylhomoserine (thiol)-lyase: Y1U_C0907.
  O-Acetyl-L-homoserine => L-Homocysteine. O-Acetyl-L-homoserine + Thiosulfate + Thioredoxin + H+ <=> L-Homocysteine + Sulfite + Thioredoxin disulfide + Acetate (R02026). Catalysed by cystathionine gamma-synthase: Y1U_C0337; O-acetylhomoserine (thiol)-lyase: Y1U_C0907.
  O-Acetyl-L-homoserine => L-Cystathionine. O-Acetyl-L-homoserine + L-Cysteine <=> L-Cystathionine + Acetate (R03217, EC 2.5.1.48). Catalysed by cystathionine gamma-synthase: Y1U_C0337.
  O-Succinyl-L-homoserine => 2-Oxobutanoate. O-Succinyl-L-homoserine + H2O <=> 2-Oxobutanoate + Succinate + Ammonia (R00999, EC 2.5.1.48). Catalysed by cystathionine gamma-synthase: Y1U_C0337.
  2-Oxobutanoate <=> (S)-2-Aminobutanoate. (S)-2-Aminobutanoate + 2-Oxoglutarate <=> 2-Oxobutanoate + L-Glutamate (R10991, EC 2.6.1.42). Catalysed by branched-chain amino acid aminotransferase: Y1U_C0567.
  (S)-2-Aminobutanoate => gamma-L-Glutamyl-L-2-aminobutyrate. ATP + L-Glutamate + (S)-2-Aminobutanoate <=> ADP + Orthophosphate + gamma-L-Glutamyl-L-2-aminobutyrate (R10993, EC 6.3.2.2). Catalysed by glutamate---cysteine ligase: Y1U_C1319.
  O-Succinyl-L-homoserine => L-Homocysteine. O-Succinyl-L-homoserine + Hydrogen sulfide <=> L-Homocysteine + Succinate (R01288, EC 2.5.1.48). Catalysed by cystathionine gamma-synthase: Y1U_C0337.
  L-Cysteine <=> Pyruvate. L-Cysteine + H2O <=> Hydrogen sulfide + Pyruvate + Ammonia (R00782, EC 4.4.1.13). Catalysed by cysteine-S-conjugate beta-lyase: Y1U_C1015; cysteine-S-conjugate beta-lyase: Y1U_C0338.
  Mercaptopyruvate => 3-Mercaptolactate. 3-Mercaptolactate + NAD+ <=> Mercaptopyruvate + NADH + H+ (R03104, EC 1.1.1.27). Catalysed by L-lactate dehydrogenase: Y1U_C1197, Y1U_C0619.
  L-Cystine => Thiocysteine. L-Cystine + H2O <=> Pyruvate + Ammonia + Thiocysteine (R02408, EC 4.4.1.13). Catalysed by cysteine-S-conjugate beta-lyase: Y1U_C1015; cysteine-S-conjugate beta-lyase: Y1U_C0338.
  L-Serine => Dehydroalanine. L-Serine <=> Dehydroalanine + H2O (R00590, EC 4.3.1.17). Catalysed by L-serine dehydratase: Y1U_C1229.
  O-Phospho-L-serine <=> 3-Phosphonooxypyruvate. O-Phospho-L-serine + 2-Oxoglutarate <=> 3-Phosphonooxypyruvate + L-Glutamate (R04173, EC 2.6.1.52). Catalysed by phosphoserine aminotransferase: Y1U_C1424.
  3-Phosphonooxypyruvate <=> 3-Phospho-D-glycerate. 3-Phospho-D-glycerate + NAD+ <=> 3-Phosphonooxypyruvate + NADH + H+ (R01513, EC 1.1.1.95). Catalysed by D-3-phosphoglycerate dehydrogenase / 2-oxoglutarate reductase: Y1U_C1422.
  O-Phospho-L-serine => L-Cysteine. O-Phospho-L-serine + Hydrogen sulfide <=> L-Cysteine + Orthophosphate (R07274, EC 2.5.1.47). Catalysed by cysteine synthase: Y1U_C0352, Y1U_C1016.
  L-Methionine S-oxide => L-Methionine. L-Methionine + Thioredoxin disulfide + H2O <=> L-Methionine S-oxide + Thioredoxin (R02025, EC 1.8.4.14). Catalysed by L-methionine (R)-S-oxide reductase: Y1U_C1078.

The pathway described above: Cysteine and methionine metabolism - Streptococcus thermophilus MN-ZLW-002
KEGG pathway stw00270
Class: Metabolism > Amino acid metabolism

[Modules complete in this genome]
  Cysteine biosynthesis, serine => cysteine (M00021)
  Methionine biosynthesis, aspartate => homoserine => methionine (M00017)
